Pathway: Biosynthesis of various plant secondary metabolites - Marinitoga aeolica
KEGG pathway maeo00999
Organism: Marinitoga aeolica (Prokaryotes > Bacteria > Thermotogota > Marinitoga)
The steps and any description are KEGG's general ones. This genome's genes are matched to them by orthology.
Only part of this genome's gene assignments is listed here.
Class: Metabolism > Biosynthesis of other secondary metabolites

[Reactions]
- cis-beta-D-Glucosyl-2-hydroxycinnamate => cis-2-Hydroxycinnamate. cis-beta-D-Glucosyl-2-hydroxycinnamate + H2O <=> cis-2-Hydroxycinnamate + D-Glucose (R04998, EC 3.2.1.21). Catalysed by beta-glucosidase: bglX (JRV97_09565).
